Regulon: LOC106318276 targets (part 1 of 2)
Species: Brassica oleracea
Database: PlantRegMap

Genes with the motif in their promoter (3183):
LOC106316233, LOC106325422, LOC106304208, LOC106320137, LOC106331597, LOC106342111, LOC106296245, LOC106302946, LOC106331911, LOC106329096, LOC106341802, LOC106343347, LOC106339531, LOC106292326, LOC106337152, LOC106332063, LOC106332409, LOC106292369, LOC106341823, LOC106293207, LOC106319448, LOC106338029, LOC106303050, LOC106329161, LOC106304825,
LOC106334198, LOC106308726, LOC106301587, LOC106344884, LOC106344817, LOC106325793, trnS, LOC106343981, LOC106335563, LOC106300589, LOC106323406, LOC106312948, LOC106328104, LOC106335953, LOC106292722, LOC106327209, LOC106330697, LOC106344976, LOC106311642, LOC106330865, LOC106315884, LOC106305636, LOC106331029, LOC106320842, LOC106337458,
LOC106306099, LOC106336400, LOC106306572, LOC106315610, LOC106305535, LOC106319215, LOC106292531, LOC106320888, LOC106296489, LOC106333154, LOC106293807, LOC106320396, LOC106300465, LOC106317743, LOC106319875, LOC106316957, LOC106339204, LOC106342526, LOC106305983, LOC106344155, LOC106305458, LOC106344882, LOC106330540, LOC106305837, LOC106313424,
LOC106293163, LOC106296321, LOC106336629, LOC106334458, LOC106311705, LOC106341237, LOC106339018, LOC106294948, LOC106337902, LOC106294568, LOC106298204, LOC106339954, LOC106318894, LOC106323138, LOC106330479, LOC106342110, LOC106322778, LOC106322048, LOC106312815, LOC106325932, LOC106331829, LOC106305808, LOC106326941, LOC106338752, LOC106341400,
LOC106333639, LOC106325370, TRNAA-UGC, LOC106300672, LOC106299135, LOC106305126, LOC106295398, LOC106323983, LOC106310086, LOC106329697, LOC106316078, LOC106332058, LOC106297342, LOC106335428, LOC106307134, LOC106298298, LOC106324066, LOC106309938, LOC106292307, LOC106324588, LOC106317198, LOC106319620, LOC106319303, LOC106326774, LOC106301564,
LOC106317750, LOC106341201, LOC106328548, LOC106328810, LOC106325478, LOC106294565, LOC106334721, LOC106339208, LOC106339836, LOC106330788, LOC106323932, LOC106344703, LOC106327631, LOC106345073, LOC106335301, LOC106293678, LOC106306969, LOC106338923, LOC106315132, LOC106330604, LOC106325289, LOC106320791, LOC106294098, LOC106320237, LOC106309688,
LOC106292616, LOC106336504, LOC106302727, LOC106337808, LOC106339640, LOC106296548, LOC106305688, LOC106318329, LOC106307756, LOC106294947, LOC106322570, LOC106297354, LOC106301833, LOC106336305, LOC106344497, LOC106321190, LOC106297867, LOC106309920, LOC106342928, LOC106344266, LOC106343510, LOC106299626, LOC106308378, LOC106315442, LOC106333940,
LOC106300929, LOC106303759, LOC106326076, LOC106328844, LOC106344226, LOC106337128, LOC106308599, LOC106338088, LOC106321545, LOC106335144, LOC106304840, LOC106296881, LOC106302538, LOC106296601, LOC106297969, LOC106329662, LOC106337179, LOC106295338, LOC106321118, LOC106310804, LOC106292682, TRNAC-GCA, LOC106330191, LOC106312480, LOC106341315,
LOC106312292, LOC106315812, LOC106328717, LOC106321860, LOC106344819, LOC106335713, LOC106334484, LOC106335817, LOC106344717, LOC106322579, LOC106292196, LOC106313523, LOC106331970, LOC106312584, LOC106343200, LOC106305224, LOC106327835, LOC106301444, LOC106314000, LOC106293567, LOC106298026, LOC106315175, LOC106323083, LOC106337897, LOC106331071,
LOC106334841, LOC106343937, LOC106330710, LOC106301619, LOC106329114, LOC106339593, LOC106329002, LOC106333516, LOC106328946, LOC106310384, LOC106317832, LOC106310481, LOC106308324, LOC106317784, LOC106335749, LOC106293457, LOC106299708, LOC106311938, LOC106312029, LOC106315859, LOC106334111, LOC106340436, LOC106330097, LOC106339393, LOC106341252,
LOC106305569, LOC106299696, LOC106337017, LOC106310001, LOC106302349, LOC106337338, LOC106315716, LOC106313610, LOC106334682, LOC106307937, LOC106302084, LOC106318914, LOC106344904, LOC106298842, LOC106321627, LOC106304347, LOC106299438, LOC106305927, LOC106321344, LOC106314875, LOC106300277, LOC106305978, LOC106315946, LOC106325282, LOC106305547,
LOC106301319, LOC106324943, LOC106315723, LOC106323968, LOC106323079, LOC106301048, LOC106301216, LOC106311722, LOC106314322, LOC106300301, LOC106303187, LOC106294297, LOC106315277, LOC106338365, LOC106327111, LOC106336824, LOC106298286, LOC106313925, LOC106332752, LOC106331631, LOC106338750, LOC106305100, LOC106297508, LOC106294090, LOC106327303,
LOC106310316, LOC106325051, LOC106310126, LOC106320344, LOC106333385, LOC106319456, LOC106292663, LOC106338229, LOC106340651, LOC106299329, LOC106295184, LOC106306975, LOC106331981, LOC106292456, LOC106329367, LOC106338241, LOC106334453, LOC106310767, LOC106341790, LOC106343387, LOC106326527, LOC106328552, LOC106335497, LOC106332046, LOC106342910,
LOC106344294, LOC106323886, LOC106324337, LOC106338966, LOC106311756, LOC106298055, LOC106293793, LOC106317512, LOC106329365, LOC106334443, LOC106320264, LOC106292212, LOC106304063, LOC106320034, LOC106309861, LOC106327049, LOC106293624, LOC106322721, LOC106344073, LOC106327692, LOC106330393, LOC106303615, LOC106315727, LOC106338575, LOC106330164,
LOC106313381, LOC106325321, TRNAA-AGC, LOC106326580, LOC106318860, LOC106334024, LOC106315868, LOC106328421, LOC106338378, LOC106295553, LOC106295329, LOC106340103, LOC106339066, LOC106298859, LOC106317084, LOC106343837, LOC106326439, LOC106301189, LOC106337213, LOC106293286, LOC106297795, LOC106323689, LOC106308587, LOC106305313, LOC106344466,
LOC106305011, LOC106333767, LOC106311948, LOC106296491, TRNAK-UUU, LOC106315856, LOC106338908, LOC106319344, LOC106309592, LOC106318650, LOC106339192, LOC106300942, LOC106310490, LOC106337488, LOC106324278, LOC106340431, LOC106338315, LOC106342604, LOC106344644, LOC106341844, LOC106299777, LOC106307894, LOC106326026, LOC106333379, LOC106312809,
LOC106296005, LOC106330758, LOC106297063, LOC106326880, LOC106338217, LOC106314880, LOC106317091, LOC106303207, LOC106299256, LOC106334418, LOC106304708, LOC106318418, LOC106332194, LOC106319225, LOC106336572, LOC106301063, LOC106321440, LOC106308646, LOC106308698, LOC106298290, LOC106303103, LOC106319480, LOC106316548, LOC106301435, LOC106293857,
LOC106306730, LOC106292424, LOC106327063, LOC106314410, LOC106316166, LOC106301826, LOC106308002, LOC106338449, LOC106299163, LOC106299709, LOC106328963, LOC106294587, LOC106328671, LOC106309593, LOC106307907, LOC106300096, LOC106315638, LOC106311736, LOC106335064, LOC106322088, LOC106345125, LOC106312460, LOC106311845, LOC106322751, LOC106295029,
LOC106296186, LOC106315726, LOC106337850, LOC106319295, LOC106306454, LOC106295708, LOC106317793, LOC106315384, LOC106316094, LOC106335165, LOC106311267, LOC106344382, LOC106334261, LOC106317005, LOC106292586, LOC106341186, LOC106322567, LOC106331680, LOC106308157, LOC106294117, LOC106326454, LOC106324722, LOC106328309, LOC106299189, LOC106308101,
LOC106330974, LOC106327273, LOC106315537, LOC106339521, LOC106314703, LOC106294101, LOC106341398, LOC106335373, LOC106305786, LOC106337046, LOC106332533, LOC106344562, LOC106314314, LOC106307487, LOC106312155, LOC106314577, LOC106331358, LOC106323349, LOC106324210, LOC106342721, LOC106294849, TRNAR-UCU, LOC106321935, LOC106333418, LOC106308076,
LOC106293254, LOC106310957, LOC106342016, LOC106298982, LOC106324051, LOC106337281, LOC106314372, LOC106329551, LOC106334712, LOC106320578, LOC106301903, LOC106325377, LOC106302819, LOC106318865, LOC106337616, LOC106305407, LOC106292227, LOC106322177, LOC106327779, LOC106298053, LOC106310350, LOC106317907, LOC106321637, LOC106309130, LOC106339147,
LOC106296835, LOC106315613, LOC106296763, LOC106343616, LOC106333690, LOC106342081, LOC106344248, LOC106315798, LOC106329829, LOC106334979, LOC106318334, LOC106327876, LOC106328519, LOC106301501, LOC106314260, LOC106307865, LOC106338619, LOC106333189, LOC106322555, LOC106319573, LOC106294865, LOC106300383, LOC106307042, LOC106296494, LOC106337881,
LOC106307903, LOC106295324, LOC106303064, LOC106309492, LOC106324796, LOC106310219, LOC106311497, LOC106321043, LOC106306759, LOC106310782, LOC106317722, LOC106308005, TRNAG-UCC, LOC106297425, LOC106327743, LOC106314911, LOC106308349, LOC106310133, LOC106310558, TRNAL-CAG, LOC106339587, LOC106343823, LOC106337680, TRNAG-GCC, LOC106330142,
LOC106318049, LOC106337220, LOC106295424, LOC106295279, LOC106292668, LOC106333613, LOC106324160, LOC106336232, LOC106345020, LOC106329445, LOC106300217, LOC106297812, LOC106298515, LOC106300110, LOC106324518, LOC106295176, LOC106309481, LOC106305958, LOC106320844, LOC106303586, LOC106306121, LOC106313426, LOC106329764, LOC106329378, LOC106337797,
LOC106305619, LOC106315547, LOC106340873, LOC106344053, LOC106309488, LOC106320422, LOC106312782, LOC106315335, LOC106295791, LOC106334540, LOC106330856, LOC106315903, LOC106339768, LOC106335939, LOC106326797, LOC106313022, LOC106298618, LOC106337036, LOC106299164, LOC106333961, LOC106322197, LOC106338246, LOC106335378, LOC106340901, LOC106302996,
LOC106335309, LOC106299621, LOC106312178, LOC106309899, LOC106305246, LOC106306632, LOC106296420, LOC106327282, LOC106327914, LOC106305889, LOC106338495, LOC106309758, LOC106330950, LOC106337471, TRNAN-GUU, LOC106327821, LOC106331487, LOC106319330, LOC106341850, LOC106321745, LOC106300449, LOC106313284, LOC106337447, LOC106338979, LOC106338971,
LOC106313114, LOC106295131, LOC106305094, LOC106333570, LOC106312581, LOC106331830, LOC106344932, LOC106300732, LOC106295639, LOC106312741, LOC106328773, LOC106329787, LOC106311735, LOC106320278, LOC106329335, LOC106335777, LOC106329589, LOC106296381, LOC106303373, LOC106298019, LOC106323943, LOC106318954, LOC106293687, LOC106325505, LOC106317412,
LOC106296912, LOC106342541, LOC106328086, LOC106319715, LOC106326943, LOC106342309, LOC106316894, LOC106332700, LOC106323413, LOC106343364, LOC106300567, LOC106344875, LOC106334891, LOC106344282, LOC106299136, LOC106301727, LOC106327982, LOC106301237, LOC106298163, LOC106320664, LOC106328124, LOC106299115, LOC106304771, LOC106296563, LOC106318189,
LOC106333359, LOC106302116, LOC106318089, LOC106320360, LOC106301683, LOC106320513, LOC106305029, LOC106339061, LOC106333284, LOC106309187, LOC106306590, LOC106329972, LOC106319467, LOC106325146, LOC106338611, LOC106304360, LOC106316163, LOC106325895, LOC106330889, LOC106322267, LOC106328980, LOC106310455, LOC106335860, LOC106294389, LOC106332131,
LOC106326166, LOC106331063, LOC106308743, LOC106338003, LOC106303301, LOC106320214, LOC106297710, LOC106298556, LOC106338595, LOC106295211, LOC106311941, LOC106295744, LOC106306987, LOC106332047, LOC106343490, LOC106301190, LOC106298596, LOC106332812, LOC106324622, LOC106341662, LOC106338802, LOC106293871, LOC106298372, LOC106320443, LOC106334190,
LOC106309727, LOC106320776, LOC106325759, LOC106335653, LOC106306993, LOC106317958, LOC106312136, LOC106336836, LOC106299301, LOC106334793, LOC106334460, LOC106343122, LOC106311936, LOC106306143, LOC106325249, LOC106314238, LOC106307674, LOC106316991, LOC106300150, LOC106337391, LOC106341321, LOC106306213, LOC106330577, LOC106337790, LOC106320206,
LOC106311613, LOC106298628, LOC106295114, LOC106304066, LOC106343219, LOC106292268, LOC106343999, LOC106332677, LOC106311707, LOC106318313, LOC106297391, LOC106293949, LOC106323505, LOC106313569, LOC106297232, LOC106293101, LOC106331074, LOC106298011, LOC106322536, LOC106301743, LOC106311981, LOC106304114, LOC106325157, LOC106309866, LOC106333075,
LOC106315982, LOC106306195, LOC106335369, LOC106329015, LOC106328379, LOC106331884, LOC106331944, LOC106321448, LOC106306603, LOC106308650, LOC106292676, LOC106309038, LOC106315545, LOC106323281, LOC106339468, LOC106304032, LOC106297145, LOC106312719, LOC106301822, LOC106297100, LOC106293573, LOC106299738, LOC106334126, LOC106341284, LOC106296137,
LOC106292674, LOC106292454, LOC106310531, LOC106332587, LOC106307653, LOC106324294, LOC106318737, LOC106305864, LOC106293563, LOC106307214, LOC106324768, LOC106295929, LOC106296885, LOC106341650, LOC106313530, LOC106311259, LOC106320527, LOC106327234, LOC106319045, LOC106293031, LOC106315755, LOC106300834, LOC106308689, LOC106315174, LOC106292671,
LOC106340080, LOC106307700, LOC106318350, LOC106334479, LOC106307525, LOC106336904, LOC106323314, LOC106336573, LOC106319093, LOC106330755, TRNAV-AAC, LOC106315155, LOC106327811, LOC106341572, LOC106323904, LOC106317224, LOC106300361, LOC106337587, LOC106322793, LOC106304259, LOC106322598, LOC106306841, LOC106318319, LOC106298271, LOC106293032,
LOC106307523, LOC106297650, LOC106308436, LOC106292165, LOC106330681, LOC106335320, LOC106303229, LOC106333339, LOC106304524, LOC106337966, LOC106324114, LOC106320162, LOC106324923, LOC106318249, LOC106310640, LOC106342754, LOC106340557, LOC106304623, LOC106342312, LOC106319258, LOC106294838, LOC106319238, LOC106325755, LOC106314572, LOC106320202,
LOC106336776, LOC106336648, LOC106324283, LOC106301231, LOC106307871, LOC106331061, LOC106312606, LOC106330639, LOC106301109, LOC106306510, LOC106324018, LOC106330946, LOC106336584, LOC106327995, LOC106312324, LOC106297315, LOC106314043, LOC106323459, LOC106336107, LOC106301241, LOC106297772, LOC106318318, LOC106318798, LOC106303095, LOC106317730,
LOC106339346, LOC106337649, LOC106305315, LOC106314552, LOC106320075, LOC106341960, LOC106317143, LOC106334579, LOC106337354, LOC106300009, LOC106295006, LOC106307337, LOC106336048, LOC106302679, LOC106303486, LOC106302599, LOC106303748, LOC106308091, LOC106293969, LOC106294926, LOC106308733, LOC106334803, LOC106327686, LOC106305593, LOC106310079,
LOC106342791, LOC106304272, LOC106331491, LOC106310970, LOC106319024, LOC106327618, LOC106331473, LOC106337492, LOC106338566, LOC106306425, LOC106337871, LOC106300362, LOC106338396, LOC106325669, LOC106305136, LOC106309884, LOC106328404, LOC106295230, LOC106303060, LOC106336106, LOC106328818, LOC106295486, LOC106345063, LOC106329811, LOC106319443,
LOC106324600, LOC106307959, LOC106324335, LOC106330285, LOC106329427, LOC106303565, LOC106295555, LOC106309750, LOC106298064, LOC106323766, LOC106302703, LOC106312918, LOC106303054, LOC106314111, LOC106307783, LOC106314621, LOC106301172, LOC106301077, LOC106313330, LOC106310109, LOC106322678, LOC106295638, LOC106298188, LOC106334996, LOC106303311,
LOC106297646, LOC106330722, LOC106295025, LOC106332853, LOC106306469, LOC106337150, LOC106297702, LOC106323732, LOC106336656, LOC106320796, LOC106324322, LOC106311412, LOC106329053, LOC106309659, LOC106337883, LOC106318353, LOC106319538, LOC106320108, LOC106292734, LOC106323411, LOC106314210, LOC106306268, LOC106320215, LOC106307041, LOC106294175,
LOC106312632, LOC106335367, LOC106316139, LOC106336212, LOC106330646, LOC106308818, LOC106320073, LOC106298405, LOC106338325, LOC106344767, LOC106343254, LOC106296678, LOC106310869, LOC106336510, LOC106332591, LOC106317418, LOC106325403, LOC106342104, LOC106301602, LOC106344962, LOC106318887, LOC106322921, LOC106313377, LOC106321048, LOC106313515,
LOC106334427, LOC106332208, LOC106343602, LOC106314981, TRNAI-UAU, LOC106333793, LOC106329630, LOC106296748, LOC106338353, LOC106299131, LOC106322920, LOC106319316, LOC106338139, LOC106324029, LOC106301533, LOC106295994, LOC106302107, LOC106302707, LOC106330637, LOC106325460, LOC106323259, LOC106321049, LOC106298228, LOC106312546, LOC106309210,
LOC106332433, LOC106342021, LOC106317008, LOC106336085, LOC106302276, LOC106316400, LOC106344079, LOC106331922, LOC106327005, LOC106323926, LOC106337104, LOC106328194, LOC106318223, LOC106300130, LOC106323728, LOC106301113, LOC106317865, LOC106318417, LOC106335539, LOC106319229, LOC106331024, LOC106306808, LOC106342574, LOC106343817, LOC106292612,
LOC106311380, LOC106323790, LOC106299287, LOC106318582, LOC106326578, LOC106331581, LOC106334762, LOC106312693, LOC106342785, LOC106294180, LOC106310111, LOC106334491, LOC106320355, LOC106293231, LOC106328600, LOC106342525, LOC106330650, LOC106320654, LOC106330424, LOC106294166, LOC106335164, LOC106309517, LOC106330135, LOC106314707, LOC106298074,
LOC106308541, LOC106308123, LOC106321056, LOC106311565, LOC106340377, LOC106333005, LOC106317805, LOC106320970, LOC106296124, LOC106329806, LOC106329020, LOC106312193, LOC106303798, LOC106297908, LOC106319054, LOC106300580, LOC106335193, TRNAL-AAG, LOC106296128, LOC106293015, LOC106309687, LOC106313307, LOC106314363, LOC106325364, LOC106311224,
LOC106334768, LOC106331992, LOC106306364, LOC106309255, LOC106336588, LOC106313648, LOC106327228, LOC106300278, LOC106318819, LOC106309487, LOC106314535, LOC106305957, LOC106315768, LOC106307948, LOC106306836, LOC106317718, LOC106337674, LOC106338413, LOC106301729, LOC106303654, LOC106344225, LOC106335926, LOC106323841, LOC106335569, LOC106305124,
LOC106305946, LOC106292554, LOC106328811, LOC106292660, LOC106302080, LOC106312358, LOC106307299, LOC106323109, LOC106305967, LOC106334805, LOC106311364, LOC106328580, LOC106313271, LOC106309257, LOC106317656, LOC106307306, LOC106321224, LOC106314671, LOC106309476, LOC106314129, LOC106331839, LOC106334471, LOC106342755, LOC106327169, LOC106298118,
LOC106319165, LOC106313433, LOC106294027, LOC106295298, LOC106311691, LOC106327523, LOC106304041, LOC106295849, LOC106302794, LOC106311688, LOC106310054, LOC106304539, LOC106312555, LOC106324357, LOC106310594, LOC106345138, LOC106312758, LOC106311907, LOC106316825, LOC106328713, LOC106318684, LOC106300969, LOC106322931, LOC106306449, LOC106302213,
LOC106309142, LOC106314248, LOC106341110, LOC106313443, LOC106299580, LOC106335379, LOC106297339, LOC106316453, LOC106296178, LOC106302604, LOC106331082, LOC106301478, LOC106327963, LOC106324463, LOC106316822, LOC106318977, LOC106302412, LOC106342101, LOC106322967, LOC106318787, LOC106292819, LOC106335446, LOC106310066, LOC106327079, LOC106331636,
LOC106317818, LOC106296472, LOC106327105, LOC106315398, LOC106339513, LOC106331580, LOC106302384, LOC106304035, LOC106314149, LOC106330920, LOC106331717, LOC106298273, LOC106327352, LOC106343961, LOC106320079, LOC106344657, LOC106308861, LOC106315379, LOC106303436, LOC106323665, LOC106302230, LOC106331108, LOC106294464, LOC106314714, LOC106312535,
LOC106338670, LOC106331264, LOC106343665, LOC106315803, LOC106342758, LOC106330784, LOC106322693, LOC106333475, LOC106326908, LOC106340271, LOC106308110, LOC106295905, LOC106304183, LOC106297884, LOC106306793, LOC106313083, LOC106330734, LOC106297218, LOC106315416, LOC106333495, LOC106311994, LOC106344480, LOC106331089, LOC106331852, LOC106334598,
LOC106298912, LOC106315633, LOC106330862, LOC106304433, LOC106308107, LOC106297811, LOC106323937, LOC106295237, LOC106317869, LOC106336977, LOC106305733, LOC106309701, LOC106311965, LOC106296758, LOC106332755, LOC106331691, LOC106328617, LOC106299452, LOC106301416, LOC106337097, LOC106337884, LOC106293078, LOC106312463, LOC106333363, LOC106307338,
LOC106344939, LOC106321094, LOC106307532, LOC106327368, LOC106336202, LOC106333406, LOC106324872, LOC106312382, LOC106297028, LOC106323787, LOC106334233, LOC106317231, LOC106334127, LOC106308020, LOC106303409, TRNAS-GCU, LOC106332814, LOC106294787, LOC106319598, LOC106318146, LOC106309908, LOC106307565, LOC106306675, LOC106330560, LOC106310103,
LOC106336965, LOC106340200, LOC106341870, LOC106315775, LOC106338964, LOC106298178, LOC106299848, LOC106326970, LOC106293047, LOC106326351, LOC106327350, LOC106336611, LOC106306250, LOC106336638, LOC106333511, LOC106321254, LOC106327826, LOC106300457, LOC106310856, LOC106300414, LOC106302891, LOC106340149, LOC106301613, LOC106299360, LOC106336172,
LOC106297356, LOC106333141, TRNAD-GUC, LOC106317756, LOC106293313, LOC106341773, LOC106320837, LOC106309313, LOC106329284, LOC106327462, LOC106339120, LOC106340568, LOC106335499, LOC106323880, LOC106332291, LOC106339247, LOC106341986, LOC106294980, LOC106336418, LOC106342961, LOC106327971, LOC106298052, LOC106321172, LOC106323483, LOC106307665,
LOC106339947, LOC106311926, LOC106324773, LOC106341969, LOC106313181, LOC106326233, LOC106292629, LOC106312925, LOC106337099, LOC106341094, LOC106316407, LOC106319333, LOC106310850, LOC106339766, LOC106343969, LOC106335060, LOC106307774, LOC106319668, LOC106303049, LOC106314955, LOC106312847, LOC106323775, LOC106302292, LOC106323508, LOC106303094,
LOC106295058, LOC106302428, LOC106311508, LOC106298307, LOC106306673, LOC106300673, LOC106324205, LOC106336825, LOC106295262, LOC106315734, LOC106334534, LOC106305847, LOC106344052, LOC106331879, LOC106313742, LOC106318339, LOC106334870, LOC106316954, LOC106343796, LOC106315647, LOC106318968, LOC106315019, LOC106331141, LOC106327038, LOC106317924,
LOC106339967, LOC106335730, LOC106340784, LOC106328964, LOC106335067, LOC106332788, LOC106323264, LOC106297258, LOC106315316, LOC106344841, LOC106339959, LOC106311301, LOC106304895, LOC106318648, LOC106315256, LOC106338665, LOC106292571, LOC106300293, LOC106331593, LOC106312194, LOC106300622, LOC106304134, LOC106328882, LOC106297717, LOC106302018,
LOC106314092, LOC106294287, LOC106314052, LOC106298315, LOC106319968, LOC106339944, LOC106321636, LOC106301655, LOC106319205, LOC106337793, LOC106322244, LOC106293938, LOC106306416, LOC106343865, LOC106295971, LOC106302773, LOC106338542, LOC106305835, LOC106317151, LOC106320147, LOC106314494, LOC106308572, LOC106328136, LOC106299918, LOC106329325,
LOC106319638, LOC106292528, LOC106330187, LOC106344278, LOC106335177, LOC106303015, LOC106324603, LOC106343295, LOC106306198, LOC106295277, LOC106333922, LOC106325022, LOC106336756, LOC106314792, LOC106293119, LOC106318550, LOC106342819, LOC106331192, LOC106302398, LOC106308894, LOC106293021, LOC106307893, LOC106300957, LOC106332073, LOC106320860,
LOC106326538, LOC106312633, LOC106304345, LOC106335377, LOC106317989, LOC106324745, LOC106343642, LOC106316092, LOC106336380, LOC106299797, LOC106306337, LOC106329898, LOC106315736, LOC106317978, LOC106316777, LOC106336604, LOC106334624, LOC106305930, LOC106303810, LOC106295941, LOC106344725, LOC106337627, LOC106329172, LOC106321095, LOC106302411,
LOC106341928, LOC106325178, LOC106340831, LOC106330455, trnH, LOC106315307, LOC106338455, LOC106295949, LOC106305669, LOC106318748, LOC106322672, LOC106295044, LOC106337378, LOC106316917, LOC106340726, LOC106326671, LOC106302337, LOC106319311, LOC106330981, LOC106311768, LOC106294755, LOC106336521, LOC106312516, LOC106317923, LOC106334100,
LOC106327564, LOC106336478, LOC106341725, LOC106299784, LOC106339226, LOC106293126, LOC106332209, LOC106297223, LOC106321433, LOC106318463, LOC106294713, LOC106294352, LOC106296676, LOC106344980, LOC106330868, LOC106304247, LOC106336501, LOC106300609, LOC106321894, LOC106332090, LOC106308082, LOC106307291, LOC106302650, LOC106309944, LOC106292437
